A KEGG organism pathway
Organism: Nitrosomonas domestica wSCUT-1
Genes are placed on KEGG's reference pathway by orthology. The organism may not use every step.
Only part of this genome's gene assignments is listed here.

[Reactions]
- Acetyl-[acyl-carrier protein] + Malonyl-[acyl-carrier protein] => Acetoacetyl-[acp]. Acetyl-[acyl-carrier protein] + Malonyl-[acyl-carrier protein] <=> Acetoacetyl-[acp] + CO2 + Acyl-carrier protein (R04355, EC 2.3.1.179). Catalysed by 3-oxoacyl-[acyl-carrier-protein] synthase II: fabF (RBH92_04540).
- Butyryl-[acp] + Malonyl-[acyl-carrier protein] => 3-Oxohexanoyl-[acp]. Butyryl-[acp] + Malonyl-[acyl-carrier protein] <=> 3-Oxohexanoyl-[acp] + CO2 + Acyl-carrier protein (R04952, EC 2.3.1.179). Catalysed by 3-oxoacyl-[acyl-carrier-protein] synthase II: fabF.
- Hexanoyl-[acp] + Malonyl-[acyl-carrier protein] => 3-Oxooctanoyl-[acp]. Hexanoyl-[acp] + Malonyl-[acyl-carrier protein] <=> 3-Oxooctanoyl-[acp] + CO2 + Acyl-carrier protein (R04957, EC 2.3.1.179). Catalysed by 3-oxoacyl-[acyl-carrier-protein] synthase II: fabF.
- Octanoyl-[acp] + Malonyl-[acyl-carrier protein] => 3-Oxodecanoyl-[acp]. Octanoyl-[acp] + Malonyl-[acyl-carrier protein] <=> 3-Oxodecanoyl-[acp] + CO2 + Acyl-carrier protein (R04960, EC 2.3.1.179). Catalysed by 3-oxoacyl-[acyl-carrier-protein] synthase II: fabF.
- Decanoyl-[acp] + Malonyl-[acyl-carrier protein] => 3-Oxododecanoyl-[acp]. Decanoyl-[acp] + Malonyl-[acyl-carrier protein] <=> 3-Oxododecanoyl-[acp] + CO2 + Acyl-carrier protein (R04963, EC 2.3.1.179). Catalysed by 3-oxoacyl-[acyl-carrier-protein] synthase II: fabF.
- Dodecanoyl-[acyl-carrier protein] + Malonyl-[acyl-carrier protein] => 3-Oxotetradecanoyl-[acp]. Dodecanoyl-[acyl-carrier protein] + Malonyl-[acyl-carrier protein] <=> 3-Oxotetradecanoyl-[acp] + CO2 + Acyl-carrier protein (R04726, EC 2.3.1.179). Catalysed by 3-oxoacyl-[acyl-carrier-protein] synthase II: fabF.
- Tetradecanoyl-[acp] + Malonyl-[acyl-carrier protein] => 3-Oxohexadecanoyl-[acp]. Tetradecanoyl-[acp] + Malonyl-[acyl-carrier protein] <=> 3-Oxohexadecanoyl-[acp] + CO2 + Acyl-carrier protein (R04968, EC 2.3.1.179). Catalysed by 3-oxoacyl-[acyl-carrier-protein] synthase II: fabF.
- Acyl-[acyl-carrier protein] + Malonyl-[acyl-carrier protein] => 3-Oxoacyl-[acyl-carrier protein]. Acyl-[acyl-carrier protein] + Malonyl-[acyl-carrier protein] <=> 3-Oxoacyl-[acyl-carrier protein] + CO2 + Acyl-carrier protein (R02768, EC 2.3.1.179). Catalysed by 3-oxoacyl-[acyl-carrier-protein] synthase II: fabF.
- Hexadecanoyl-[acp] + Malonyl-[acyl-carrier protein] => 3-Oxostearoyl-[acp]. Hexadecanoyl-[acp] + Malonyl-[acyl-carrier protein] <=> 3-Oxostearoyl-[acp] + Acyl-carrier protein + CO2 (R07762, EC 2.3.1.179). Catalysed by 3-oxoacyl-[acyl-carrier-protein] synthase II: fabF.

This pathway is Fatty acid biosynthesis - Nitrosomonas domestica wSCUT-1.
KEGG pathway ndm00061
Class: Metabolism > Lipid metabolism
